# Histidine metabolism - Polyodon spathula (Mississippi paddlefish)
KEGG pathway pspa00340
Organism: Polyodon spathula (Mississippi paddlefish) (Eukaryotes > Animals > Fishes > other Actinopterygii)
Genes are placed on KEGG's reference pathway by orthology. The organism may not use every step.
Class: Metabolism > Amino acid metabolism

Histidine degradation, histidine => N-formiminoglutamate => glutamate (module M00045, complete in this genome):
1. L-Histidine => Urocanate. L-Histidine <=> Urocanate + Ammonia (R01168, EC 4.3.1.3). Catalysed by histidine ammonia-lyase: 121318282, 121319056.
2. Urocanate => 4-Imidazolone-5-propanoate. 4-Imidazolone-5-propanoate <=> Urocanate + H2O (R02914, EC 4.2.1.49). Catalysed by urocanate hydratase: uroc1 (121329244).
3. 4-Imidazolone-5-propanoate => N-Formimino-L-glutamate. 4-Imidazolone-5-propanoate + H2O <=> N-Formimino-L-glutamate (R02288, EC 3.5.2.7). Catalysed by imidazolonepropionase: amdhd1 (121319835).
4. N-Formimino-L-glutamate => N-Formyl-L-glutamate. Reaction R02286. No gene is listed for this step.
5. N-Formyl-L-glutamate => L-Glutamate. Reaction R00525. No gene is listed for this step.
  Alternative to steps 4-5: N-Formimino-L-glutamate <=> L-Glutamate. 5-Formiminotetrahydrofolate + L-Glutamate <=> Tetrahydrofolate + N-Formimino-L-glutamate (R02287, EC 2.1.2.5). Catalysed by glutamate formiminotransferase / formiminotetrahydrofolate cyclodeaminase: ftcd (121322734).

Further reactions:
  N(pi)-Methyl-L-histidine => beta-Alanyl-N(pi)-methyl-L-histidine. ATP + N(pi)-Methyl-L-histidine + beta-Alanine <=> ADP + Orthophosphate + beta-Alanyl-N(pi)-methyl-L-histidine (R03286, EC 6.3.2.11). Catalysed by carnosine synthase: 121307257, 121307276.
  beta-Alanyl-N(pi)-methyl-L-histidine => N(pi)-Methyl-L-histidine. beta-Alanyl-N(pi)-methyl-L-histidine + H2O <=> beta-Alanine + N(pi)-Methyl-L-histidine (R03288, EC 3.4.13.20). Catalysed by beta-Ala-His dipeptidase: 121314853, 121313319.
  Imidazole-4-acetaldehyde => Imidazole-4-acetate. Imidazole-4-acetaldehyde + NAD+ + H2O <=> Imidazole-4-acetate + NADH + H+ (R04065, EC 1.2.1.3). Catalysed by aldehyde dehydrogenase (NAD+): 121297199, 121300056, 121308599; aldehyde dehydrogenase family 9 member A1: 121326944; aldehyde dehydrogenase family 7 member A1: 121315548, aldh7a1 (121302406).
  N-Formyl-L-aspartate => L-Aspartate. N-Formyl-L-aspartate + H2O <=> Formate + L-Aspartate (R00526, EC 3.5.1.15). Catalysed by aspartoacylase: aspa (121308452).
  L-Histidine => Carnosine. ATP + L-Histidine + beta-Alanine <=> ADP + Orthophosphate + Carnosine (R01164, EC 6.3.2.11). Catalysed by carnosine synthase: 121307257, 121307276.
  Carnosine => L-Histidine. Carnosine + H2O <=> beta-Alanine + L-Histidine (R01166, EC 3.4.13.18, 3.4.13.20). Catalysed by beta-Ala-His dipeptidase: 121314853, 121313319; cytosolic nonspecific dipeptidase: cndp2 (121313318).
  L-Histidine => Histamine. L-Histidine <=> Histamine + CO2 (R01167, EC 4.1.1.22). Catalysed by histidine decarboxylase: 121298899, 121294326.
  Histamine => Imidazole-4-acetaldehyde. Histamine + Oxygen + H2O <=> Imidazole-4-acetaldehyde + Ammonia + Hydrogen peroxide (R02150, EC 1.4.3.22). Catalysed by diamine oxidase: 121312820, 121314292.
  Histamine => N-Methylhistamine. S-Adenosyl-L-methionine + Histamine <=> S-Adenosyl-L-homocysteine + N-Methylhistamine (R02155, EC 2.1.1.8). Catalysed by histamine N-methyltransferase: hnmt (121323636).
  N-Methylhistamine => Methylimidazole acetaldehyde. N-Methylhistamine + H2O + Oxygen <=> Methylimidazole acetaldehyde + Ammonia + Hydrogen peroxide (R04674, EC 1.4.3.22, 1.4.3.4). Catalysed by monoamine oxidase: 121295336, maoa (121320592), 121327998; diamine oxidase: 121312820, 121314292.
  Methylimidazole acetaldehyde => Methylimidazoleacetic acid. Methylimidazole acetaldehyde + NAD+ + H2O <=> Methylimidazoleacetic acid + NADH + H+ (R04996, EC 1.2.1.5). Catalysed by aldehyde dehydrogenase (NAD(P)+): aldh3b4 (121297054), aldh3b1 (121302117).
  Carnosine => beta-Alanyl-N(pi)-methyl-L-histidine. S-Adenosyl-L-methionine + Carnosine <=> S-Adenosyl-L-homocysteine + beta-Alanyl-N(pi)-methyl-L-histidine (R02144, EC 2.1.1.22). Catalysed by carnosine N-methyltransferase: carnmt1 (121299174).

Compounds on the reference map, across all species:
L-Glutamate; 2-Oxoglutarate; L-Aspartate; 5-Phospho-alpha-D-ribose 1-diphosphate; L-Histidine; Carnosine; Histamine; N-Formimino-L-glutamate; Urocanate; L-Histidinol; N-Formyl-L-aspartate; N-Formyl-L-glutamate; L-Histidinol phosphate; N(pi)-Methyl-L-histidine; beta-Alanyl-N(pi)-methyl-L-histidine; 3-(Imidazol-4-yl)-2-oxopropyl phosphate; L-Histidinal; 1-(5-Phospho-D-ribosyl)-ATP; Phosphoribosyl-AMP; Imidazole-4-acetate; Imidazol-5-yl-pyruvate; N-Formimino-L-aspartate; 4-Imidazolone-5-propanoate; 1-(5-Phosphoribosyl)imidazole-4-acetate; D-erythro-1-(Imidazol-4-yl)glycerol 3-phosphate; 1-(5'-Phosphoribosyl)-5-amino-4-imidazolecarboxamide; 5-(5-Phospho-D-ribosylaminoformimino)-1-(5-phosphoribosyl)-imidazole-4-carboxamide; N-(5'-Phospho-D-1'-ribulosylformimino)-5-amino-1-(5''-phospho-D-ribosyl)-4-imidazolecarboxamide; N-Methylhistamine; Imidazole-4-acetaldehyde; (1-Ribosylimidazole)-4-acetate; 4-Imidazolone-5-acetate; 4-(beta-Acetylaminoethyl)imidazole; Hydantoin-5-propionate; Imidazole lactate; Ergothioneine; Thiourocanic acid; 4-Oxoglutaramate; Hercynine; Methylimidazole acetaldehyde; Methylimidazoleacetic acid; N-Carbamyl-L-glutamate; Isoglutamine; Formylisoglutamine; Dihydrourocanate; S-(Hercyn-2-yl)-L-cysteine S-oxide; gamma-L-Glutamyl-S-(hercyn-2-yl)-L-cysteine S-oxide

Modules complete in this genome:
  Histidine degradation, histidine => N-formiminoglutamate => glutamate (M00045)

Related pathways:
  Pentose phosphate pathway; Purine metabolism; Alanine, aspartate and glutamate metabolism
